Glyoxylate cycle in Paenisporosarcina antarctica

Class: Carbohydrate metabolism. Proteins placed by automatic annotation (unreviewed entries).

Sub-pathway: (S)-malate from isocitrate
Step 2 of 2: malate synthase (EC 2.3.3.9). Genes: glcB (E2636_15365, A0A4P7A199), glcB (E2636_15445, A0A4P7A394)
  glyoxylate + acetyl-CoA + H2O = (S)-malate + CoA + H(+) [RHEA:18181]
